Medtr4g088035 targets
Medicago truncatula, PlantRegMap

Method: promoter motif matches that lie in conserved elements or pass the FunTFBS conservation filter

Targets with a functional binding site (FunTFBS) (31):
Medtr0029s0180, Medtr1g007260, Medtr1g054735, Medtr1g083770, Medtr1g101910, Medtr2g005255, Medtr2g005260, Medtr2g010460, Medtr2g014170, Medtr2g028130, Medtr2g044600, Medtr2g066010, Medtr2g090865, Medtr2g100680, Medtr2g426020, Medtr3g005140, Medtr3g070755, Medtr3g093120, Medtr4g022610, Medtr4g065220, Medtr4g068950, Medtr4g121140, Medtr4g126280, Medtr4g132140, Medtr5g021130,
Medtr7g027017, Medtr7g088360, Medtr7g091490, Medtr7g112420, Medtr8g028580, Medtr8g446830

Targets with a motif in a conserved element (173):
Medtr0002s0750, Medtr0053s0080, Medtr0082s0130, Medtr0583s0010, Medtr1g012950, Medtr1g013580, Medtr1g018680, Medtr1g041820, Medtr1g051165, Medtr1g057560, Medtr1g057860, Medtr1g063420, Medtr1g069605, Medtr1g072580, Medtr1g077160, Medtr1g081710, Medtr1g086250, Medtr1g088375, Medtr1g094260, Medtr1g099220, Medtr1g102425, Medtr1g106190, Medtr1g115430, Medtr1g116130, Medtr1g116370,
Medtr1g117000, Medtr2g007810, Medtr2g011500, Medtr2g016160, Medtr2g016470, Medtr2g016690, Medtr2g021220, Medtr2g021510, Medtr2g025620, Medtr2g028110, Medtr2g028910, Medtr2g031640, Medtr2g033370, Medtr2g059050, Medtr2g059220, Medtr2g065740, Medtr2g070390, Medtr2g072100, Medtr2g083210, Medtr2g085045, Medtr2g088020, Medtr2g090050, Medtr2g091210, Medtr2g096010, Medtr2g100640,
Medtr2g101400, Medtr2g103600, Medtr2g104100, Medtr2g105380, Medtr3g005230, Medtr3g027200, Medtr3g035680, Medtr3g055740, Medtr3g064900, Medtr3g065100, Medtr3g069790, Medtr3g073530, Medtr3g080710, Medtr3g082810, Medtr3g083010, Medtr3g090655, Medtr3g092330, Medtr3g096110, Medtr3g097350, Medtr3g099170, Medtr3g102980, Medtr3g103190, Medtr3g108080, Medtr3g108360, Medtr3g109870,
Medtr3g115560, Medtr3g115620, Medtr3g434780, Medtr3g450760, Medtr3g452610, Medtr3g462290, Medtr4g005730, Medtr4g012950, Medtr4g015110, Medtr4g019490, Medtr4g021095, Medtr4g028130, Medtr4g031230, Medtr4g033210, Medtr4g046110, Medtr4g055290, Medtr4g074640, Medtr4g076670, Medtr4g079745, Medtr4g080700, Medtr4g085570, Medtr4g088520, Medtr4g094355, Medtr4g097030, Medtr4g107110,
Medtr4g122580, Medtr4g122770, Medtr4g125950, Medtr4g129070, Medtr4g133890, Medtr4g133952, Medtr4g485640, Medtr5g017420, Medtr5g019940, Medtr5g024070, Medtr5g025150, Medtr5g027200, Medtr5g030710, Medtr5g040890, Medtr5g058920, Medtr5g060770, Medtr5g077080, Medtr5g078215, Medtr5g078230, Medtr5g082000, Medtr5g459350, Medtr5g460910, Medtr6g006060, Medtr6g007040, Medtr6g012760,
Medtr6g012765, Medtr6g015183, Medtr6g033895, Medtr6g044340, Medtr6g044350, Medtr6g045910, Medtr6g071625, Medtr6g079470, Medtr6g080300, Medtr7g011345, Medtr7g011800, Medtr7g015900, Medtr7g034605, Medtr7g039320, Medtr7g055873, Medtr7g056147, Medtr7g062120, Medtr7g074170, Medtr7g079970, Medtr7g080370, Medtr7g085640, Medtr7g088560, Medtr7g090640, Medtr7g095310, Medtr7g102590,
Medtr7g110840, Medtr7g114220, Medtr7g114730, Medtr7g114750, Medtr8g011540, Medtr8g014330, Medtr8g027675, Medtr8g033430, Medtr8g035600, Medtr8g064300, Medtr8g075820, Medtr8g076620, Medtr8g079472, Medtr8g088390, Medtr8g090120, Medtr8g090230, Medtr8g091710, Medtr8g095360, Medtr8g099095, Medtr8g100125, Medtr8g100155, Medtr8g469540, Medtr8g470560
